Vesicle trafficking > post-Golgi trafficking > target membrane fusion > regulation > regulatory protein (TMS)
Utricularia gibba, MapMan bin assignment (PLAZA 5.0)

Identifier: 22.3.5.2.3
Parent bin: Vesicle trafficking > post-Golgi trafficking > target membrane fusion > regulation

Genes assigned to this bin (2):
- unitig_0.g243
- unitig_26.g9086
